CTP biosynthesis via de novo pathway in Acidilobus saccharovorans 345-15

Class: Pyrimidine metabolism. Proteins placed by automatic annotation (unreviewed entries).

Sub-pathway: CTP from UDP
Step 2 of 2: CTP synthase (glutamine hydrolyzing) (EC 6.3.4.2). Genes: pyrG (ASAC_0402, D9Q0H1)
  UTP + L-glutamine + ATP + H2O = CTP + L-glutamate + ADP + phosphate + 2 H(+) [RHEA:26426]
  UTP + NH4(+) + ATP = CTP + ADP + phosphate + 2 H(+) [RHEA:16597]
  L-glutamine + H2O = L-glutamate + NH4(+) [RHEA:15889]
